Organism: Oryza sativa ssp. indica
Source: MapMan bin assignment (PLAZA 5.0)

Genes assigned to this bin (1):
- OsR498G0713601900.01

MapMan bin: Cell cycle organisation > mitosis and meiosis > meiotic recombination > meiotic double strand break initiation > meiotic topoisomerase-VI complex > accessory component RHL1
Identifier: 13.3.5.2.1.4
Parent bin: Cell cycle organisation > mitosis and meiosis > meiotic recombination > meiotic double strand break initiation > meiotic topoisomerase-VI complex
